Alanine and aspartate metabolism in Tessaracoccus massiliensis SIT6
Subsystem of AGORA2 Tessaracoccus massiliensis SIT6, a genome-scale metabolic model of Tessaracoccus massiliensis SIT6, version 2.01. It holds 6 reactions and 4 genes.

1. Alanine dehydrogenase (EC 1.4.1.1) (ALAD_R)
   L-alanine + H2O + NAD+ <-> H+ + NADH + Ammonium + Pyruvate  (cytosol)
   Genes: BN1186_RS03635

2. Alanine Racemase (ALAR), EC 5.1.1.1
   L-alanine <-> D-alanine  (cytosol)

3. D-alanine--D-alanine ligase (EC 6.3.2.4) (ALAALA)
   2 D-alanine + ATP -> ADP + D-Alanyl-D-alanine + H+ + phosphate  (cytosol)

4. Argininosuccinate Synthase (ARGSS), EC 6.3.4.5
   L-aspartate + ATP + L-citrulline -> AMP + N(omega)-(L-Arginino)succinate + H+ + Diphosphate  (cytosol)
   Genes: BN1186_RS08745

5. Argininosuccinate Lyase (ARGSL), EC 4.3.2.1
   N(omega)-(L-Arginino)succinate <-> L-arginine + Fumarate  (cytosol)
   Genes: BN1186_RS01870

6. L-aspartase (ASPT), EC 4.3.1.1
   L-aspartate -> Fumarate + Ammonium  (cytosol)
   Genes: BN1186_RS02310

Genes: BN1186_RS03635, BN1186_RS01870, BN1186_RS08745, BN1186_RS02310